A KEGG organism pathway
Organism: Shewanella amazonensis (Prokaryotes > Bacteria > other Gammaproteobacteria > Shewanella)
Projected from a reference pathway through KEGG orthologs, so not all of it need apply to this organism.

[Reaction sequence 1 (genes listed for only part of it)]
1) D-Glucose 1-phosphate => UDP-glucose. UTP + D-Glucose 1-phosphate <=> Diphosphate + UDP-glucose (R00289, EC 2.7.7.9). Catalysed by UTP--glucose-1-phosphate uridylyltransferase: Sama_2223.
2) UDP-glucose => Amylose. Reaction R00292. No gene is listed for this step.
3) From the substrate of step 1: D-Glucose 1-phosphate => ADP-glucose. ATP + D-Glucose 1-phosphate <=> Diphosphate + ADP-glucose (R00948, EC 2.7.7.27). Catalysed by glucose-1-phosphate adenylyltransferase: Sama_2450.
4) ADP-glucose => Amylose. ADP-glucose + Amylose <=> ADP + Amylose (R02421, EC 2.4.1.21). Catalysed by starch synthase: Sama_2449.
5) Amylose <=> Starch (R02110, EC 2.4.1.18). Catalysed by 1,4-alpha-glucan branching enzyme: Sama_2453.

[Reaction sequence 2]
1) Starch => D-Glucose 1-phosphate. Starch + Orthophosphate <=> Amylose + D-Glucose 1-phosphate (R02111, EC 2.4.1.1). Catalysed by glycogen phosphorylase: Sama_2451; 4-alpha-glucanotransferase: Sama_2454; pullulanase: Sama_0287.
2) D-Glucose 1-phosphate <=> D-Glucose 6-phosphate (R08639, EC 5.4.2.2). Catalysed by phosphoglucomutase: Sama_1706.

[Further reactions]
- Starch => Maltodextrin. Starch + n H2O <=> (n+1) Maltodextrin (R11261, EC 3.2.1.68). Catalysed by isoamylase: Sama_2452.
- D-Glucose 6-phosphate <=> D-Fructose 6-phosphate (R00771, EC 5.3.1.9). Catalysed by glucose-6-phosphate isomerase: Sama_0912.
- alpha,alpha-Trehalose => alpha,alpha'-Trehalose 6-phosphate. alpha,alpha-Trehalose + Protein N(pi)-phospho-L-histidine <=> alpha,alpha'-Trehalose 6-phosphate + Protein histidine (R02780, EC 2.7.1.201). Catalysed by sugar PTS system EIIA component: Sama_1649.
- Cellobiose => D-Glucose. Cellobiose + H2O <=> 2 D-Glucose (R00306, EC 3.2.1.21). Catalysed by beta-glucosidase: Sama_1404; beta-glucosidase: Sama_1402.
- Cellodextrin => Cellobiose + D-Glucose. Cellodextrin + (n-2) H2O <=> (n-2) D-Glucose + Cellobiose (R02887, EC 3.2.1.21). Catalysed by beta-glucosidase: Sama_1404; beta-glucosidase: Sama_1402.
- Starch => D-Glucose. Starch + H2O <=> D-Glucose + Starch (R01790, EC 3.2.1.3). Catalysed by glucoamylase: Sama_1656.
- Maltose => D-Glucose. Maltose + H2O <=> 2 D-Glucose (R00028, EC 3.2.1.20). Catalysed by alpha-glucosidase: Sama_1108, Sama_1662, Sama_0156.
- Maltose => Maltose 6'-phosphate. Protein N(pi)-phospho-L-histidine + Maltose <=> Protein histidine + Maltose 6'-phosphate (R04111, EC 2.7.1.208). Catalysed by sugar PTS system EIIA component: Sama_1649.
- Maltose => D-Glucose + Amylose. Amylose + n D-Glucose <=> n Maltose (R05196, EC 2.4.1.25). Catalysed by 4-alpha-glucanotransferase: Sama_2454.
- Dextrin => D-Glucose. Dextrin + H2O <=> D-Glucose + Dextrin (R01791, EC 3.2.1.3). Catalysed by glucoamylase: Sama_1656.
- Sucrose => D-Glucose + D-Fructose. Sucrose + H2O <=> D-Fructose + D-Glucose (R00801, EC 3.2.1.20). Catalysed by alpha-glucosidase: Sama_1108, Sama_1662, Sama_0156.
- D-Fructose => D-Fructose 6-phosphate. ATP + D-Fructose <=> ADP + D-Fructose 6-phosphate (R00760, EC 2.7.1.4). Catalysed by fructokinase: Sama_0561, Sama_1405, Sama_2231, Sama_0291.
- beta-D-Glucoside => D-Glucose. beta-D-Glucoside + H2O <=> D-Glucose + ROH (R03527, EC 3.2.1.21). Catalysed by beta-glucosidase: Sama_1404; beta-glucosidase: Sama_1402.

This pathway is Starch and sucrose metabolism - Shewanella amazonensis.
KEGG pathway saz00500
Class: Metabolism > Carbohydrate metabolism

[Modules complete in this genome]
- Glycogen degradation, glycogen => glucose-6P (M00855)
- Glycogen biosynthesis, glucose-1P => glycogen/starch (M00854)
